MapMan bin: Chromatin organisation > post-translational histone modification > histone lysine methylation > class-I histone methyltransferase activities > PRC2 histone methylation complex > VRN/FIS/EMF core subcomplexes > component EMF2/VRN2/FIS2
Species: Oryza brachyantha
Database: MapMan bin assignment (PLAZA 5.0)
Identifier: 12.3.3.2.1.1.3
Parent bin: Chromatin organisation > post-translational histone modification > histone lysine methylation > class-I histone methyltransferase activities > PRC2 histone methylation complex > VRN/FIS/EMF core subcomplexes

Genes assigned to this bin (2):
- LOC102706593 (polycomb group protein EMF2B)
- LOC102717890 (polycomb group protein EMF2A)
